AGORA2 Bacteroides fragilis ERR2221134: Pentose and glucuronate interconversions
Organism: Bacteroides fragilis ERR2221134
8 reactions and 8 genes.

reaction | equation | compartment | EC | gene rule | PMID
arabinose-5-phosphate isomerase | D-ribulose 5-phosphate(2-) ⇌ D-Arabinose 5-phosphate | cytosol | 5.3.1.13 | ERR2221134.contigs.RAST.CDS.1795 | -
L-arabinitol:NADP oxidoreductase | L-arabinitol + NADP+ ⇌ L-arabinose + H+ + NADPH | cytosol | 1.1.1.21 | ERR2221134.contigs.RAST.CDS.3852 | -
glucuronate isomerase (D-glucuronate) | D-glucuronate ⇌ D-Fructuronate | cytosol | 5.3.1.12 | ERR2221134.contigs.RAST.CDS.3073 or ERR2221134.contigs.RAST.CDS.4047 | -
Mannonate oxidoreductase | D-Mannonate + NAD+ ⇌ D-Fructuronate + H+ + NADH | cytosol | 1.1.1.57 | ERR2221134.contigs.RAST.CDS.1801 | -
glucuronate isomerase (D-galacturonate) | D-Galacturonate ⇌ D-Tagaturonate | cytosol | 5.3.1.12 | ERR2221134.contigs.RAST.CDS.3073 or ERR2221134.contigs.RAST.CDS.4047 | -
D-mannonate hydrolyase | D-Mannonate → 2-Dehydro-3-deoxy-D-gluconate + H2O | cytosol | 4.2.1.8 | ERR2221134.contigs.RAST.CDS.1800 | -
2-dehydro-3-deoxygluconokinase | 2-Dehydro-3-deoxy-D-gluconate + ATP → 2-Dehydro-3-deoxy-D-gluconate 6-phosphate + ADP + H+ | cytosol | 2.7.1.178, 2.7.1.45 | ERR2221134.contigs.RAST.CDS.1323 | -
xylose isomerase | aldehydo-D-xylose ⇌ D-xylulose | cytosol | 5.3.1.5 | ERR2221134.contigs.RAST.CDS.4018 | -

Genes: ERR2221134.contigs.RAST.CDS.1795, ERR2221134.contigs.RAST.CDS.3852, ERR2221134.contigs.RAST.CDS.1323, ERR2221134.contigs.RAST.CDS.3073, ERR2221134.contigs.RAST.CDS.4047, ERR2221134.contigs.RAST.CDS.1801, ERR2221134.contigs.RAST.CDS.1800, ERR2221134.contigs.RAST.CDS.4018